Organism: Equus caballus

Receptors in cell-cell communication lists:
1. PDGFRB: listed by ConnectomeDB2025; inferred from the human pair; PMID 14514732

Ligand: PDGFD